Pathway: Galactose metabolism - Mucisphaera calidilacus
KEGG pathway mcad00052
Organism: Mucisphaera calidilacus (Prokaryotes > Bacteria > Planctomycetota > Mucisphaera)
Genes are placed on KEGG's reference pathway by orthology. The organism may not use every step.
Class: Metabolism > Carbohydrate metabolism

Galactose degradation, Leloir pathway, galactose => alpha-D-glucose-1P (module M00632, partly present):
1. D-Galactose => alpha-D-Galactose. Reaction R10619. No gene is listed for this step.
2. alpha-D-Galactose => alpha-D-Galactose 1-phosphate. ATP + alpha-D-Galactose <=> ADP + alpha-D-Galactose 1-phosphate (R01092, EC 2.7.1.6). Catalysed by galactokinase: galK (Pan265_21000).
3. alpha-D-Galactose 1-phosphate + UDP-glucose <=> UDP-alpha-D-galactose + D-Glucose 1-phosphate. Reaction R00955. No gene is listed for this step.
4. UDP-alpha-D-galactose <=> UDP-glucose. UDP-glucose <=> UDP-alpha-D-galactose (R00291, EC 5.1.3.2). Catalysed by UDP-glucose 4-epimerase: rfbB_1 (Pan265_00760), Pan265_18600, galE (Pan265_21830).

Further reactions:
  D-Tagatose 6-phosphate <=> D-Tagatose 1,6-bisphosphate. D-Tagatose 6-phosphate + ATP <=> D-Tagatose 1,6-bisphosphate + ADP (R03236, EC 2.7.1.11). Catalysed by 6-phosphofructokinase 1: pfp_1 (Pan265_27140); ATP-dependent phosphofructokinase / diphosphate-dependent phosphofructokinase: pfp_2 (Pan265_27150).
  D-Tagatose 6-phosphate <=> D-Tagatose 1,6-bisphosphate. CTP + D-Tagatose 6-phosphate <=> CDP + D-Tagatose 1,6-bisphosphate (R03237, EC 2.7.1.11). Catalysed by 6-phosphofructokinase 1: pfp_1.
  D-Tagatose 6-phosphate <=> D-Tagatose 1,6-bisphosphate. UTP + D-Tagatose 6-phosphate <=> UDP + D-Tagatose 1,6-bisphosphate (R03238, EC 2.7.1.11). Catalysed by 6-phosphofructokinase 1: pfp_1.
  D-Tagatose 6-phosphate <=> D-Tagatose 1,6-bisphosphate. ITP + D-Tagatose 6-phosphate <=> IDP + D-Tagatose 1,6-bisphosphate (R03239, EC 2.7.1.11). Catalysed by 6-phosphofructokinase 1: pfp_1.
  Lactose => alpha-D-Glucose + D-Galactose. Lactose + H2O <=> alpha-D-Glucose + D-Galactose (R01678, EC 3.2.1.23). Catalysed by beta-galactosidase: lacZ_1 (Pan265_05830), lacZ_3 (Pan265_13710), lacZ_4 (Pan265_13830).
  alpha-D-Glucose <=> alpha-D-Glucose 6-phosphate. ATP + alpha-D-Glucose <=> ADP + alpha-D-Glucose 6-phosphate (R01786, EC 2.7.1.2). Catalysed by glucokinase: glcK (Pan265_17010), nagK (Pan265_28620).
  Galactan => D-Galactose. Galactan + H2O <=> D-Galactose + Galactan (R01105, EC 3.2.1.23). Catalysed by beta-galactosidase: lacZ_1, lacZ_3, lacZ_4; beta-galactosidase: bgaB (Pan265_13400).
  alpha-D-Galactosyl-(1->3)-1D-myo-inositol <=> D-Galactose + myo-Inositol. alpha-D-Galactosyl-(1->3)-1D-myo-inositol + H2O <=> myo-Inositol + D-Galactose (R01194, EC 3.2.1.22). Catalysed by alpha-galactosidase: melA (Pan265_12670).
  Raffinose => Sucrose. Raffinose + H2O <=> D-Galactose + Sucrose (R01103, EC 3.2.1.22). Catalysed by alpha-galactosidase: melA.
  Sucrose => D-Glucose + D-Fructose. Sucrose + H2O <=> D-Fructose + D-Glucose (R00801, EC 3.2.1.20). Catalysed by alpha-glucosidase: yicI_2 (Pan265_09620), yicI_4 (Pan265_18790).
  Melibiose => D-Galactose + D-Glucose. Melibiose + H2O <=> D-Galactose + D-Glucose (R01101, EC 3.2.1.22). Catalysed by alpha-galactosidase: melA.
  Stachyose => D-Galactose + Raffinose. Stachyose + H2O <=> Raffinose + D-Galactose (R03634, EC 3.2.1.22). Catalysed by alpha-galactosidase: melA.
  D-Gal alpha 1->6D-Gal alpha 1->6D-Glucose => Melibiose + D-Galactose. D-Gal alpha 1->6D-Gal alpha 1->6D-Glucose + H2O <=> D-Galactose + Melibiose (R05549, EC 3.2.1.22). Catalysed by alpha-galactosidase: melA.
  3-beta-D-Galactosyl-sn-glycerol <=> Glycerol + D-Galactose. 3-beta-D-Galactosyl-sn-glycerol + H2O <=> D-Galactose + Glycerol (R01104, EC 3.2.1.22). Catalysed by alpha-galactosidase: melA.
  Epimelibiose <=> D-Mannose + D-Galactose. Epimelibiose + H2O <=> D-Mannose + D-Galactose (R01329, EC 3.2.1.22). Catalysed by alpha-galactosidase: melA.
  Melibiitol <=> D-Sorbitol + D-Galactose. Melibiitol + H2O <=> D-Sorbitol + D-Galactose (R02926, EC 3.2.1.22). Catalysed by alpha-galactosidase: melA.
